guanosine nucleotides degradation I

Organism: Aquilegia coerulea
Source: AcoeruleaCyc enzyme list, placed on PMN pathways by enzyme name (computationally predicted pathway/genome database)

Identifier: PWY-6607
Pathway class: Guanosine Nucleotide Degradation
Part of: superpathway of guanosine nucleotides degradation (plants)
Evidence in the reference record: computational

Summary (from the reference record of this pathway):
General Background The distinction between nucleoside degradation and salvage is not always straight forward. A general rule is that degradation pathways start with the nucleotide forms and convert them to simpler forms, eventually leading to complete mineralization, while salvage pathways start with either the nucleoside or the free base form, and convert those to the nucleotide forms. Nucleotide recycling is achieved by a combination of both types - a nucleotide is partially degraded via a degradation pathway, but the products are shuttled into a salvage pathway rather then towrds complete mineralization. About This Pathway In most plants, purine nucleotides are completely degraded to CO2 and ammonia via the ureides S-allantoin and allantoate. This degradation proceeds via the intermediates xanthine and urate. The initial step of GMP degradation in this pathway is the conversion of GMP to guanosine, which is degraded to xanthine via xanthosine. A different route from guanosine to xanthine is described in pathway guanosine nucleotides degradation II. Studies in tea leaves and cultured Catharanthus roseus cells showed that guanosine deaminase activity was much higher than that of guanine deaminase, indicating that degradation of GMP via the pathway depicted here is likely to be the major route in this plant. However, the guanosine deaminase enzymatic activity has not been reported from other sources. Regardless of the exact steps leading to its formation, xanthine is converted to urate by xanthine dehydrogenase [PMID 14726515], and the latter is converted to S-allantoin as described in urate degradation to allantoin.

Reactions in order:
1. GMP + H2O => guanosine + phosphate (EC 3.1.3.5; RXN-7609)
   no enzyme is linked to this step in the database
2. H+ + H2O + guanosine => ammonium + xanthosine (EC 3.5.4.15; GUANOSINE-DEAMINASE-RXN)
   no enzyme is linked to this step in the database
3. xanthosine + H2O => D-ribofuranose + xanthine (EC 3.2.2.1; RXN0-363)
   no enzyme is linked to this step in the database
4. xanthine + NAD+ + H2O <=> urate + NADH + H+ (EC 1.17.1.4; RXN0-901)
   enzyme: xanthine:NAD+ oxidoreductase, encoded by Aqcoe1G030500

Genes (1): Aqcoe1G030500
